Glycogen biosynthesis in Spodoptera frugiperda

Class: Glycan biosynthesis. Proteins placed by automatic annotation (unreviewed entries).

Member: glycogen(starch) synthase (EC 2.4.1.11). Genes: E9KGT3
  [(1->4)-alpha-D-glucosyl](n) + UDP-alpha-D-glucose = [(1->4)-alpha-D-glucosyl](n+1) + UDP + H(+) [RHEA:18549]
